Organism: Eragrostis curvula
Source: MapMan bin assignment (PLAZA 5.0)

Genes assigned to this bin (3):
- EJB05_17276
- EJB05_15964
- EJB05_15965

MapMan bin: Vesicle trafficking > post-Golgi trafficking > target membrane fusion > membrane fusion complexes > Qb-type SNARE components > VTI-group component
Identifier: 22.3.5.1.2.1
Parent bin: Vesicle trafficking > post-Golgi trafficking > target membrane fusion > membrane fusion complexes > Qb-type SNARE components
